Dopamine biosynthesis in Pan paniscus

Class: Catecholamine biosynthesis. Proteins placed by automatic annotation (unreviewed entries).

Sub-pathway: dopamine from L-tyrosine
Step 1 of 2: tyrosine 3-monooxygenase (EC 1.14.16.2). Genes: ENSPPAG00000037007.1 (A0A2R9BE28)
  (6R)-L-erythro-5,6,7,8-tetrahydrobiopterin + L-tyrosine + O2 = (4aS,6R)-4a-hydroxy-L-erythro-5,6,7,8-tetrahydrobiopterin + L-dopa [RHEA:18201]
